Organism: Lupinus albus
Source: MapMan bin assignment (PLAZA 5.0)

Genes assigned to this bin (1):
- Lalb_Chr20g0112681

MapMan bin: Cell cycle organisation > organelle division > plastid division > plastid-nucleoid partitioning factor (YLMG1)
Identifier: 13.6.1.6
Parent bin: Cell cycle organisation > organelle division > plastid division
